Gut microbiome atlas model msp_0536: Reactions with no subsystem (part 2 of 2)
Organism: unclassified Clostridiales 5 (metagenomic species pangenome msp_0536)
431 reactions.

210. Nucleoside-2',3'-cyclic-phosphate 3'-nucleotidohydrolase, EC 3.1.4.16
   H2O + 2',3'-Cyclic nucleotide -> Nucleoside 3'-phosphate  (cytosol)

211. Galactosylglycerol galactohydrolase, EC 3.2.1.23
   H2O + Galactosylglycerol -> Glycerol + Galactose  (cytosol)

212. (S,S)-Butane-2,3-diol:NAD+ oxidoreductase, EC 1.1.1.76
   NAD + (S,S)-2,3-Butanediol <-> NADH + H+ + (S)-Acetoin  (cytosol)

213. N-Acetylmuramoyl-Ala amidohydrolase, EC 3.5.1.28
   H2O + N-Acetylmuramoyl-Ala <-> L-Alanine + N-Acetyl-D-muramoate  (cytosol)

214. N-Acetylmuramoyl-Ala amidohydrolase, EC 3.5.1.28
   H2O + N-Acetylmuramoyl-Ala <-> L-Alanine + N-Acetylmuramate  (cytosol)

215. Trihexosylceramide N-acetylhexosaminohydrolase, EC 3.2.1.52
   H2O + Globoside -> N-Acetyl-D-chondrosamine + Trihexosylceramide  (cytosol)

216. (S)-4-Amino-5-oxopentanoate:NADP+ 5-oxidoreductase, EC 1.2.1.41
   NADP + Phosphate + L-Glutamate1-semialdehyde <-> NADPH + L-Glutamyl 1-phosphate  (cytosol)

217. Androstan-3alpha,17beta-diol:NAD+ oxidoreductase, EC 1.1.1.53
   NADH + H+ + Androstanolone -> NAD + Androstan-3alpha,17beta-diol  (cytosol)

218. Glycodeoxycholate amidohydrolase, EC 3.5.1.24
   H2O + Glycodeoxycholate <-> Glycine + Deoxycholate  (cytosol)

219. aminopeptidase (pro-gly), EC 3.4.11.2
   H2O + L-Prolinylglycine <-> Glycine + L-Proline  (cytosol)

220. proline oxidase, EC 1.5.1.2
   L-Proline + Ubiquinone-8 -> H+ + 1-Pyrroline-5-carboxylate + Ubiquinol-8  (cytosol)

221. Taurodeoxycholate amidohydrolase, EC 3.5.1.24
   H2O + Taurodeoxycholate <-> Taurine + Deoxycholate  (cytosol)

222. 1-(1-Alkenyl)-sn-glycero-3-phosphocholine acylhydrolase, EC 3.1.1.5
   H2O + 1-Alkenylglycerophosphocholine -> H+ + Glycerophosphocholine + Alkenate  (cytosol)

223. rxn03129, EC 1.3.99.-
   FADH2 + 3alpha,7alpha-Dihydroxy-5beta-cholest-24-enoyl-CoA -> FAD + 3alpha,7alpha-Dihydroxy-5beta-cholestanoyl-CoA  (cytosol)

224. 3alpha,7alpha,12alpha-Trihydroxy-5beta-cholestanate:CoA ligase, EC 6.2.1.7
   ATP + CoA + H+ + 3alpha,7alpha,12alpha-Trihydroxy-5beta-cholestanate -> PPi + AMP + 3alpha,7alpha,12alpha-Trihydroxy-5beta-cholestanoyl-CoA  (cytosol)

225. rxn03148, EC 1.3.99.-
   FADH2 + 3alpha,7alpha,12alpha-Trihydroxy-5beta-cholest-24-enoyl-CoA -> FAD + 3alpha,7alpha,12alpha-Trihydroxy-5beta-cholestanoyl-CoA  (cytosol)

226. ATP:L-methione S-adenosyltransferase, EC 2.5.1.6
   H2O + ATP + Selenomethionine <-> Phosphate + PPi + Se-Adenosylselenomethionine  (cytosol)

227. rxn03282, EC 1.1.1.1
   NAD + 5beta-Cholestane-3alpha,7alpha,26-triol <-> NADH + H+ + 3alpha,7alpha-Dihydroxy-5beta-cholestan-26-al  (cytosol)

228. 3alpha,7alpha-Dihydroxy-5beta-cholestan-26-al:NAD+ oxidoreductase, EC 1.2.1.3
   H2O + NAD + 3alpha,7alpha-Dihydroxy-5beta-cholestan-26-al -> NADH + 2 H+ + 3alpha,7alpha-Dihydroxy-5beta-cholestanate  (cytosol)

229. 3alpha,7alpha-Dihydroxy-5beta-cholestanate:CoA ligase (AMP-forming), EC 6.2.1.7, 6.2.1.28
   ATP + CoA + H+ + 3alpha,7alpha-Dihydroxy-5beta-cholestanate -> PPi + AMP + 3alpha,7alpha-Dihydroxy-5beta-cholestanoyl-CoA  (cytosol)

230. Selenocystathionine Lysteine-lyase (deaminating), EC 4.4.1.1
   H2O + Selenocystathionine <-> NH3 + 2-Oxobutyrate + Selenocysteine  (cytosol)

231. Se-Adenosylselenohomocysteine hydrolase, EC 3.3.1.1
   H2O + Se-Adenosylselenohomocysteine <-> Adenosine + Selenohomocysteine  (cytosol)

232. Bilirubin beta-diglucuronide glucuronosohydrolase, EC 3.2.1.31
   2 H2O + 4 H+ + Bilirubin-bisglucuronoside -> 2 Glucuronate + D-Urobilinogen  (cytosol)

233. Bilirubin beta-diglucuronide glucuronosohydrolase, EC 1.-.-.-, 3.2.1.31
   2 H2O + 6 H+ + Bilirubin-bisglucuronoside + Donor <-> 2 Glucuronate + D-Urobilinogen + Oxidized donor  (cytosol)

234. Undecaprenyl-diphospho-N-acetylmuramoyl-(N-acetylglucosamine)-, EC 6.3.1.2
   ATP + NH3 + Undecaprenyl-diphospho-N-acetylmuramoyl--N-acetylglucosamine-L-ala-D-glu-meso-2-6-diaminopimeloyl-D-ala-D-ala -> ADP + Phosphate + H+ + Undecaprenyl-diphospho-N-acetylmuramoyl-(N-acetylglucosamine)-L-alanyl-D-glutaminyl-meso-2,6-diaminopimeloyl-D-alanyl-D-alanine  (cytosol)

235. Gal-beta1->3GalNAc-beta1->4Gal-beta1->4Glc-beta1->1'Cer, EC 3.2.1.23
   H2O + GA1 -> Galactose + GA2  (cytosol)

236. beta-D-Galactosyl-1,4-beta-D-glucosylceramide, EC 3.2.1.52
   H2O + GA2 -> N-Acetyl-D-chondrosamine + LacCer  (cytosol)

237. Acylneuraminyl hydrolase, EC 3.2.1.18
   H2O + GQ1 -> Neu5Ac + GT1b  (cytosol)

238. rxn03467, EC 3.2.1.18
   H2O + GT1b -> Neu5Ac + GD1b  (cytosol)

239. rxn03548, EC 1.1.1.1
   trans-3-Chloro-2-propene-1-ol -> 2 H+ + 3-Chloroallyl aldehyde  (cytosol)

240. ADPglucose:sn-glycerol-3-phosphate 2-beta-D-glucosyltransferase, EC 1.2.1.3
   H2O + 3-Chloroallyl aldehyde -> 3 H+ + cis-3-Chloroacrylic acid  (cytosol)

241. rxn03549, EC 1.1.1.1
   cis-3-Chloro-2-propene-1-ol -> 2 H+ + 3-Chloroallyl aldehyde  (cytosol)

242. trans-hexaprenyltranstransferase, EC 2.5.1.30
   Isopentenyldiphosphate + all-trans-Hexaprenyl diphosphate -> PPi + all-trans-Heptaprenyl diphosphate  (cytosol)

243. rxn12008, EC 2.5.1.-
   Isopentenyldiphosphate + all-trans-Heptaprenyl diphosphate -> PPi + Farnesylfarnesylgeraniol  (cytosol)

244. (E)-octaprenyl-diphosphate:isopentenyl-diphosphate, EC 2.5.1.11
   Isopentenyldiphosphate + Farnesylfarnesylgeraniol -> PPi + Solanesyl diphosphate  (cytosol)

245. (E)-nonaprenyl-diphosphate:isopentenyl-diphosphatenonaprenyltranstransferase, EC 2.5.1.-
   Isopentenyldiphosphate + Solanesyl diphosphate -> PPi + all trans Decaprenyl diphosphate  (cytosol)

246. di-trans,poly-cis-decaprenyl-diphosphate:isopentenyl-diphosphate, EC 2.5.1.31
   Isopentenyldiphosphate + all trans Decaprenyl diphosphate -> PPi + Bactoprenyl diphosphate  (cytosol)

247. murein polymerizing transglycosylase 2 (three linked units)
   Undecaprenyl-diphospho-N-acetylmuramoyl--N-acetylglucosamine-L-ala-D-glu-meso-2-6-diaminopimeloyl-D-ala-D-ala + two linked disacharide pentapeptide murein units (uncrosslinked, middle of chain) <-> Bactoprenyl diphosphate + three linked disacharide pentapeptide murein units (uncrosslinked, middle of chain)  (cytosol)

248. murein crosslinking transpeptidase 1A:(A2pm->D-ala) (periplasm)
   three linked disacharide pentapeptide murein units (uncrosslinked, middle of chain) <-> 2 D-Alanine + three disacharide linked murein units (pentapeptide crosslinked tetrapeptide (A2pm->D-ala) tetrapeptide corsslinked tetrapeptide (A2pm->D-ala)) (middle of chain)  (cytosol)

249. murein D,D-carboxypeptidase (murein5px4p) (periplasm), EC 3.4.16.4
   H2O + two disacharide linked murein units, pentapeptide crosslinked tetrapeptide (A2pm->D-ala) (middle of chain) <-> D-Alanine + two disacharide linked murein units, tetrapeptide corsslinked tetrapeptide (A2pm->D-ala) (middle of chain)  (cytosol)

250. murein D,D-carboxypeptidase (murein5px4px4p) (periplasm), EC 3.4.16.4
   H2O + three disacharide linked murein units (pentapeptide crosslinked tetrapeptide (A2pm->D-ala) tetrapeptide corsslinked tetrapeptide (A2pm->D-ala)) (middle of chain) <-> D-Alanine + three disacharide linked murein units (tetrapeptide crosslinked tetrapeptide (A2pm->D-ala) & tetrapeptide corsslinked tetrapeptide (A2pm->D-ala)) (middle of chain)  (cytosol)

251. murein D,D-carboxypeptidase (murein5p5p) (periplasm), EC 3.4.16.4
   H2O + two linked disacharide pentapeptide murein units (uncrosslinked, middle of chain) <-> D-Alanine + two linked disacharide pentapeptide and tetrapeptide murein units (uncrosslinked, middle of chain)  (cytosol)

252. murein D,D-carboxypeptidase (murein5p4p) (periplasm), EC 3.4.16.4
   H2O + two linked disacharide pentapeptide and tetrapeptide murein units (uncrosslinked, middle of chain) <-> D-Alanine + two linked disacharide tetrapeptide murein units (uncrosslinked, middle of chain)  (cytosol)

253. murein D,D-carboxypeptidase (murein5p3p) (periplasm), EC 3.4.16.4
   H2O + two linked disacharide pentapeptide and tripeptide murein units (uncrosslinked, middle of chain) <-> D-Alanine + two linked disacharide tetrapeptide and tripeptide murein units (uncrosslinked, middle of chain)  (cytosol)

254. murein L,D-carboxypeptidase (murein4p3p) (periplasm), EC 3.4.17.13
   H2O + two linked disacharide tetrapeptide and tripeptide murein units (uncrosslinked, middle of chain) <-> D-Alanine + two linked disacharide tripeptide murein units (uncrosslinked, middle of chain)  (cytosol)

255. D-alanine-poly(phosphoribitol) ligase, EC 6.1.1.13
   45 ATP + 45 D-Alanine + Prenol-45n teichoic acid -> 45 PPi + 45 AMP + Prenol-45n teichoic acid-alanine substituted  (cytosol)

256. murein D,D-endopeptidase (murein5px4p) (periplasm)
   H2O + two disacharide linked murein units, pentapeptide crosslinked tetrapeptide (A2pm->D-ala) (middle of chain) <-> two linked disacharide pentapeptide and tetrapeptide murein units (uncrosslinked, middle of chain)  (cytosol)

257. nitric oxide, NAD(P)H2:oxygen oxidoreductase, EC 1.14.12.17
   NADH + 2 O2 + 2 NO -> NAD + H+ + 2 Nitrate  (cytosol)

258. Nitrite:(acceptor) oxidoreductase, EC 1.7.99.4
   2 H+ + 2 Cytochrome c2+ + Nitrate -> H2O + Nitrite + 2 Cytochrome c3+  (cytosol)

259. nitric oxide, NADPH2:oxygen oxidoreductase, EC 1.14.12.17
   NADPH + 2 O2 + 2 NO -> NADP + H+ + 2 Nitrate  (cytosol)

260. L-iditol:NAD+ 2-oxidoreductase, EC 1.1.1.14
   NADH + H+ + L-Sorbose -> NAD + L-Iditol  (cytosol)

261. CoA:NADP+ oxidoreductase, EC 1.8.1.14
   NADPH + H+ + CoA-disulfide -> NADP + 2 CoA  (cytosol)

262. 5'-ribonucleotide phosphohydrolase, EC 3.1.3.5
   H2O + 5'-Ribonucleotide -> Phosphate + H+ + Ribonucleoside  (cytosol)

263. FACOAL140(ISO), EC 6.2.1.3
   ATP + CoA + H+ + fa1 -> PPi + AMP + fa1coa  (cytosol)

264. FACOAL150(anteiso), EC 6.2.1.3
   ATP + CoA + H+ + fa4 -> PPi + AMP + fa4coa  (cytosol)

265. FACOAL150(ISO), EC 6.2.1.3
   ATP + CoA + H+ + fa3 -> PPi + AMP + fa3coa  (cytosol)

266. FACOAL160(ISO), EC 6.2.1.3
   ATP + CoA + H+ + fa6 -> PPi + AMP + fa6coa  (cytosol)

267. FACOAL170(anteiso), EC 6.2.1.3
   ATP + CoA + H+ + fa12 -> PPi + AMP + fa12coa  (cytosol)

268. FACOAL170(ISO), EC 6.2.1.3
   ATP + CoA + H+ + fa11 -> PPi + AMP + fa11coa  (cytosol)

269. cysteine synthase (Thiosulfate), EC 4.2.99.8, 2.5.1.47, 2.5.1.49
   H2S2O3 + O-Acetyl-L-serine + trdrd -> Acetate + Sulfite + L-Cysteine + trdox  (cytosol)

270. Chloride:hydrogen-peroxide oxidoreductase, EC 1.11.1.10
   H2O2 + 2 Cl- + 2 RH <-> 2 H2O + 2 RCl  (cytosol)

271. Aldehyde:NAD+ oxidoreductase, EC 1.2.1.3
   H2O + NAD + RCHO -> NADH + Carboxylic acid + 2 H+  (cytosol)

272. 3-Acylpyruvate acylhydrolase, EC 3.7.1.5
   H2O + 3-Acylpyruvate -> Pyruvate + Carboxylic acid + H+  (cytosol)

273. Secondary_alcohol:NAD+ oxidoreductase, EC 1.1.1.1
   NADH + H+ + Ketone -> NAD + Secondary alcohol  (cytosol)

274. Orthophosphoric-monoester phosphohydrolase (alkaline optimum), EC 3.1.3.1, 3.1.3.2
   H2O + Phosphate monoester -> Phosphate + Alcohol + H+  (cytosol)

275. L-Histidinal:NAD+ oxidoreductase, EC 1.1.1.23
   2 NADH + H+ + L-Histidine -> H2O + 2 NAD + L-Histidinal  (cytosol)

276. 2-Lysophosphatidylcholine acylhydrolase, EC 3.1.1.5
   2 H2O + Lecithin -> 2 Carboxylic acid + 2 H+ + Glycerophosphocholine  (cytosol)

277. (S)-2-Hydroxy-acid:oxygen 2-oxidoreductase, EC 1.1.3.15
   O2 + (S)-2-Hydroxyacid -> H2O2 + 2-Oxo acid  (cytosol)

278. rxn05778, EC 1.4.1.1, 1.4.1.2, 1.4.1.3, 1.4.1.4, 1.4.1.5, 1.4.1.7, 1.4.1.8, 1.4.1.9, 1.4.1.10, 1.4.1.12, 1.4.1.15, 1.4.1.19, 1.4.1.20
   NADH + NH3 + 2-Oxo acid -> H2O + NAD + alpha-Amino acid  (cytosol)

279. rxn05779, EC 1.4.1.1, 1.4.1.2, 1.4.1.3, 1.4.1.4, 1.4.1.5, 1.4.1.7, 1.4.1.8, 1.4.1.9, 1.4.1.10, 1.4.1.12, 1.4.1.15, 1.4.1.19, 1.4.1.20
   NADPH + NH3 + 2-Oxo acid -> H2O + NADP + alpha-Amino acid  (cytosol)

280. triacylglycerol acylhydrolase, EC 3.1.1.3, 3.1.1.34, 3.1.1.79
   H2O + Triglyceride -> Carboxylic acid + H+ + 1,2-Diacyl-sn-glycerol  (cytosol)

281. 1,2-Diacyl-sn-glycerol acylhydrolase, EC 3.1.1.3
   H2O + 1,2-Diacyl-sn-glycerol -> Carboxylic acid + H+ + 2-Glyceride  (cytosol)

282. NADH:ubiquinone oxidoreductase, EC 1.6.5.3
   NADH + H+ + Q -> NAD + QH2  (cytosol)

283. Protein-tyrosine-phosphate phosphohydrolase, EC 3.1.3.48
   H2O + Protein tyrosine phosphate -> Phosphate + H+ + Protein tyrosine  (cytosol)

284. rxn06285, EC 2.1.1.72
   S-Adenosyl-L-methionine + DNA adenine -> S-Adenosyl-homocysteine + H+ + DNA 6-methylaminopurine  (cytosol)

285. (3R)-3-Hydroxyacyl-CoA hydro-lyase, EC 4.2.1.17
   (R)-3-Hydroxyacyl-CoA <-> H2O + cis-2,3-Dehydroacyl-CoA  (cytosol)

286. rxn06394, EC 3.2.1.18
   H2O + GM3 -> Neu5Ac + LacCer  (cytosol)

287. 5,10-Methylenetetrahydrofolate:tRNA-UpsiC, EC 2.1.1.74
   5-10-Methylenetetrahydrofolate + FADH2 + tRNA UpsiC -> FAD + Tetrahydrofolate + tRNA TpsiC  (cytosol)

288. tRNA-guanine:queuine tRNA-ribosyltransferase, EC 2.4.2.29
   Base Q + tRNA guanine -> H+ + Guanine + tRNA queuine  (cytosol)

289. Monoamide of a dicarboxylic acid amidohydrolase, EC 3.5.1.3
   H2O + Monoamide of a dicarboxylic acid -> NH3 + Dicarboxylate  (cytosol)

290. (S)-2-haloacid halidohydrolase, EC 3.8.1.2, 3.8.1.10
   H2O + (S)-2-Haloacid <-> 2 H+ + Halide + (R)-2-Hydroxyacid  (cytosol)

291. Monocarboxylic acid amide amidohydrolase, EC 3.5.1.4
   H2O + Monocarboxylic acid amide -> NH3 + Carboxylic acid  (cytosol)

292. NADH:protein-disulfide oxidoreductase, EC 1.8.1.8
   NAD + Protein dithiol -> NADH + H+ + Protein disulfide  (cytosol)

293. NADPH:protein-disulfide oxidoreductase, EC 1.8.1.8
   NADP + Protein dithiol <-> NADPH + H+ + Protein disulfide  (cytosol)

294. S-(2-Hydroxyacyl)glutathione hydrolase, EC 3.1.2.6
   H2O + S-(2-Hydroxyacyl)glutathione -> GSH + 2-Hydroxy carboxylate  (cytosol)

295. arsenate reductase, EC 1.20.4.1
   2 GSH + 2 H+ + Arsenate <-> H2O + Oxidized glutathione + Arsenite  (cytosol)

296. Aminoacyl-tRNA aminoacylhydrolase, EC 3.1.1.29
   H2O + N-Substituted aminoacyl-tRNA -> H+ + tRNA + N-Substituted amino acid  (cytosol)

297. 2'-Deoxyribonucleoside diphosphate:oxidized-thioredoxin, EC 1.17.4.1
   trdrd + Ribonucleoside diphosphate -> H2O + 2'-Deoxyribonucleoside diphosphate + trdox  (cytosol)

298. 2'-Deoxyribonucleoside triphosphate:oxydized-thioredoxin, EC 1.17.4.2
   Ribonucleoside triphosphate + trdrd -> H2O + 2'-Deoxyribonucleoside triphosphate + trdox  (cytosol)

299. Biotin:apo-[acetyl-CoA:carbondioxide ligase (ADP-forming)] ligase, EC 6.3.4.15
   ATP + H+ + BIOT + Apo-[acetyl-CoA carboxylase] -> PPi + AMP + Holo-[acetyl-CoA carboxylase]  (cytosol)

300. rxn06760, EC 3.2.1.18
   H2O + GD1a -> Neu5Ac + GM1  (cytosol)

301. D-Galactosyl-N-acetyl-D-galactosaminyl-(N-acetylneuraminyl)-D-, EC 3.2.1.23
   H2O + GM1 -> Galactose + GM2  (cytosol)

302. rxn06752, EC 3.2.1.18
   H2O + GM2 -> Neu5Ac + GA2  (cytosol)

303. Formate acetyltransferase-glycine, EC 1.97.1.4
   S-Adenosyl-L-methionine + Dihydroflavodoxin + [Formate C-acetyltransferase]-glycine <-> L-Methionine + 5'-Deoxyadenosine + Flavodoxin semiquinone + [Formate C-acetyltransferase]-glycin-2-yl radical  (cytosol)

304. Cyanoglycoside glucohydrolase, EC 3.2.1.21
   H2O + Cyanoglycoside -> D-Glucose + Cyanohydrin  (cytosol)

305. rxn06889, EC 1.1.1.1
   cis-3-Chloro-2-propene-1-ol -> 2 H+ + cis-3-Chloroallyl aldehyde  (cytosol)

306. Formyl-L-methionyl peptide amidohydrolase, EC 3.5.1.88
   H2O + Formyl-L-methionyl peptide <-> Formate + H+ + Methionyl peptide  (cytosol)

307. rubredoxin:superoxide oxidoreductase, EC 1.15.1.2
   2 H+ + O2- + Reduced rubredoxin <-> H2O2 + Oxidized rubredoxin  (cytosol)

308. rxn07056, EC 3.5.1.1, 3.5.1.2, 3.5.1.3, 3.5.1.4, 3.5.1.5, 3.5.1.6, 3.5.1.12, 3.5.1.19, 3.5.1.20, 3.5.1.29, 3.5.1.30, 3.5.1.35, 3.5.1.38, 3.5.1.42, 3.5.1.43, 3.5.1.44
   H2O + Amide -> NH3 + Carboxylic acid  (cytosol)

309. NADH:quinone oxidoreductase, EC 1.6.5.2
   NADH + H+ + Chinone -> NAD + Quinol  (cytosol)

310. FAD AMP-lyase (cyclic-FMN-forming), EC 4.6.1.15
   AMP + Riboflavin cyclic-4',5'-phosphate -> FAD  (cytosol)

311. 3-oxoacyl-[acyl-carrier-protein] reductase (n-C12:1), EC 1.1.1.100
   NADPH + H+ + 3-oxo-cis-dodec-5-enoyl-[acyl-carrier protein] -> NADP + (R)-3-hydroxy-cis-dodec-5-enoyl-[acyl-carrier protein]  (cytosol)

312. 3-oxoacyl-[acyl-carrier-protein] reductase (n-C14:1), EC 1.1.1.100
   NADPH + H+ + 3-oxo-cis-myristol-7-eoyl-[acyl-carrier protein] -> NADP + (R)-3-hydroxy-cis-myristol-7-eoyl-[acyl-carrier protein]  (cytosol)

313. 3-oxoacyl-[acyl-carrier-protein] reductase (n-C16:1), EC 1.1.1.100
   NADPH + H+ + 3-oxo-cis-palm-9-eoyl-[acyl-carrier protein] -> NADP + (R)-3-hydroxy-cis-palm-9-eoyl-[acyl-carrier protein]  (cytosol)

314. 3-oxoacyl-[acyl-carrier-protein] reductase (n-C18:0), EC 1.1.1.100
   NADPH + H+ + 3-Oxooctadecanoyl-[acyl-carrier protein] -> NADP + R-3-Hydroxyoctadecanoyl-acyl-carrierprotein-  (cytosol)

315. 3-oxoacyl-[acyl-carrier-protein] reductase (n-C18:1), EC 1.1.1.100
   NADPH + H+ + 3-oxo-cis-vacc-11-enoyl-[acyl-carrier protein] -> NADP + (R)-3-hydroxy-cis-vacc-11-enoyl-[acyl-carrier protein]  (cytosol)

316. 3-oxoacyl-[acyl-carrier-protein] reductase (n-C4:0), EC 1.1.1.100
   NADPH + H+ + Acetoacetyl-ACP -> NADP + (R)-3-Hydroxyacyl-[acyl-carrier protein]  (cytosol)

317. Arbutin 6-phosphate glucohydrolase, EC 3.2.1.86
   H2O + Arbutin-6P -> D-glucose-6-phosphate + Quinol  (cytosol)

318. 3-hydroxyacyl-CoA dehydratase (3-hydroxyoctadecanoyl-CoA), EC 4.2.1.17
   H2O + (2E)-Octadecenoyl-CoA -> (S)-3-Hydroxyoctadecanoyl-CoA  (cytosol)

319. fatty-acid-CoA ligase (decanoate transport via vectoral Co-A coupling), EC 6.2.1.3
   ATP + CoA + H+ + Decanoate -> PPi + AMP + Decanoyl-CoA  (cytosol)

320. fatty-acid-CoA ligase (hexanoate transport via vectoral Co-A coupling), EC 6.2.1.3
   ATP + CoA + H+ + Hexanoate -> PPi + AMP + Hexanoyl-CoA  (cytosol)

321. fatty-acid-CoA ligase (octanoate transport via vectoral Co-A coupling), EC 6.2.1.3
   ATP + CoA + H+ + octanoate -> PPi + AMP + Octanoyl-CoA  (cytosol)

322. Glycerophosphodiester phosphodiesterase (Glycerophosphoserine), EC 3.1.4.46
   H2O + Glycerophosphoserine -> L-Serine + Glycerol-3-phosphate  (cytosol)

323. 2,3-Dihydroxybenzoate:L-serine ligase, EC 6.3.2.14
   ATP + L-Serine + 2,3-Dihydroxybenzoate -> ADP + Phosphate + H+ + 2,3-Dihydroxy-N-benzoyl-L-serine  (cytosol)

324. 2,3-Dihydroxybenzoate:L-serine ligase, EC 6.3.2.14
   ATP + L-Serine + 2,3-Dihydroxybenzoate -> PPi + AMP + 2,3-Dihydroxy-N-benzoyl-L-serine  (cytosol)

325. Lysophospholipase L1 (2-acylglycerophosphoethanolamine, n-C12:0) (periplasm), EC 3.1.1.5
   H2O + 1-Acyl-sn-glycero-3-phosphoethanolamine dodecanoyl -> H+ + Glycerophosphoethanolamine + ddca  (cytosol)

326. Lysophospholipase L1 (2-acylglycerophosphoethanolamine, n-C14:0) (periplasm), EC 3.1.1.5
   H2O + 1-Acyl-sn-glycero-3-phosphoethanolamine tetradecanoyl -> H+ + Glycerophosphoethanolamine + Myristic acid  (cytosol)

327. Lysophospholipase L1 (2-acylglycerophosphoethanolamine, n-C14:1) (periplasm), EC 3.1.1.5
   H2O + 1-Acyl-sn-glycero-3-phosphoethanolamine tetradec-7-enoyl -> H+ + Glycerophosphoethanolamine + tetradecenoate  (cytosol)

328. Lysophospholipase L1 (2-acylglycerophosphoethanolamine, n-C16:0) (periplasm), EC 3.1.1.5
   H2O + 1-Acyl-sn-glycero-3-phosphoethanolamine hexadecanoyl -> H+ + Palmitate + Glycerophosphoethanolamine  (cytosol)

329. Lysophospholipase L1 (2-acylglycerophosphoethanolamine, n-C16:1) (periplasm), EC 3.1.1.5
   H2O + 1-Acyl-sn-glycero-3-phosphoethanolamine hexadec-9-enoyl -> H+ + Glycerophosphoethanolamine + hexadecenoate  (cytosol)

330. Lysophospholipase L1 (2-acylglycerophosphoethanolamine, n-C18:0) (periplasm), EC 3.1.1.5
   H2O + H+ + L-2-Lysophosphatidylethanolamine -> Glycerophosphoethanolamine + ocdca  (cytosol)

331. Lysophospholipase L1 (2-acylglycerophosphoethanolamine, n-C18:1) (periplasm), EC 3.1.1.5
   H2O + L-2-Lysophosphatidylethanolamine -> H+ + Glycerophosphoethanolamine + octadecenoate  (cytosol)

332. Lysophospholipase L1 (2-acylglycerophosphoglycerol, n-C12:0) (periplasm), EC 3.1.1.5
   H2O + 1-Acyl-sn-glycero-3-phosphoglycerol dodecanoyl -> H+ + ddca + Glycerophosphoglycerol  (cytosol)

333. Glycerophosphodiester phosphodiesterase (Glycerophosphoglycerol), EC 3.1.4.46
   H2O + Glycerophosphoglycerol -> Glycerol-3-phosphate + Glycerol  (cytosol)

334. Lysophospholipase L1 (2-acylglycerophosphoglycerol, n-C14:0) (periplasm), EC 3.1.1.5
   H2O + 1-Acyl-sn-glycero-3-phosphoglycerol tetradecanoyl -> H+ + Glycerophosphoglycerol + Myristic acid  (cytosol)

335. Lysophospholipase L1 (2-acylglycerophosphoglycerol, n-C14:1) (periplasm), EC 3.1.1.5
   H2O + 1-Acyl-sn-glycero-3-phosphoglycerol tetradec-7-enoyl -> H+ + Glycerophosphoglycerol + tetradecenoate  (cytosol)

336. Lysophospholipase L1 (2-acylglycerophosphoglycerol, n-C16:0) (periplasm), EC 3.1.1.5
   H2O + 1-Acyl-sn-glycero-3-phosphoglycerol hexadecanoyl -> H+ + Palmitate + Glycerophosphoglycerol  (cytosol)

337. Lysophospholipase L1 (2-acylglycerophosphoglycerol, n-C16:1) (periplasm), EC 3.1.1.5
   H2O + 1-Acyl-sn-glycero-3-phosphoglycerol hexadec-9-enoyl -> H+ + Glycerophosphoglycerol + hexadecenoate  (cytosol)

338. Lysophospholipase L1 (2-acylglycerophosphoglycerol, n-C18:0) (periplasm), EC 3.1.1.5
   H2O + 1-Acyl-sn-glycero-3-phosphoglycerol octadecanoyl -> H+ + ocdca + Glycerophosphoglycerol  (cytosol)

339. Lysophospholipase L1 (2-acylglycerophosphoglycerol, n-C18:1) (periplasm), EC 3.1.1.5
   H2O + 1-Acyl-sn-glycero-3-phosphoglycerol octadec-11-enoyl -> H+ + Glycerophosphoglycerol + octadecenoate  (cytosol)

340. Lysophospholipase L2 (2-acylglycerophosphotidate, n-C12:0), EC 3.1.1.5
   H2O + 2-dodecanoyl-sn-glycerol 3-phosphate -> H+ + Glycerol-3-phosphate + ddca  (cytosol)

341. Lysophospholipase L2 (2-acylglycerophosphotidate, n-C14:0), EC 3.1.1.5
   H2O + 2-tetradecanoyl-sn-glycerol 3-phosphate -> H+ + Glycerol-3-phosphate + Myristic acid  (cytosol)

342. Lysophospholipase L2 (2-acylglycerophosphotidate, n-C14:1), EC 3.1.1.5
   H2O + 2-tetradec-7-enoyl-sn-glycerol 3-phosphate -> H+ + Glycerol-3-phosphate + tetradecenoate  (cytosol)

343. Lysophospholipase L2 (2-acylglycerophosphotidate, n-C16:0), EC 3.1.1.5
   H2O + 2-hexadecanoyl-sn-glycerol 3-phosphate -> H+ + Glycerol-3-phosphate + Palmitate  (cytosol)

344. Lysophospholipase L2 (2-acylglycerophosphotidate, n-C16:1), EC 3.1.1.5
   H2O + 2-hexadec-9-enoyl-sn-glycerol 3-phosphate -> H+ + Glycerol-3-phosphate + hexadecenoate  (cytosol)

345. Lysophospholipase L2 (2-acylglycerophosphotidate, n-C18:0), EC 3.1.1.5
   H2O + 2-octadecanoyl-sn-glycerol 3-phosphate -> H+ + Glycerol-3-phosphate + ocdca  (cytosol)

346. Lysophospholipase L2 (2-acylglycerophosphotidate, n-C18:1), EC 3.1.1.5
   H2O + 2-octadec-11-enoyl-sn-glycerol 3-phosphate -> H+ + Glycerol-3-phosphate + octadecenoate  (cytosol)

347. Lysophospholipase L2 (2-acylglycerophosphoethanolamine, n-C12:0), EC 3.1.1.5
   H2O + 2-Acyl-sn-glycero-3-phosphoethanolamine dodecanoyl -> H+ + Glycerophosphoethanolamine + ddca  (cytosol)

348. Lysophospholipase L2 (2-acylglycerophosphoethanolamine, n-C14:0), EC 3.1.1.5
   H2O + 2-Acyl-sn-glycero-3-phosphoethanolamine tetradecanoyl -> H+ + Glycerophosphoethanolamine + Myristic acid  (cytosol)

349. Lysophospholipase L2 (2-acylglycerophosphoethanolamine, n-C14:1), EC 3.1.1.5
   H2O + 2-Acyl-sn-glycero-3-phosphoethanolamine tetradec-7-enoyl -> H+ + Glycerophosphoethanolamine + tetradecenoate  (cytosol)

350. Lysophospholipase L2 (2-acylglycerophosphoethanolamine, n-C16:0), EC 3.1.1.5
   H2O + 2-Acyl-sn-glycero-3-phosphoethanolamine (n-C16:0) -> H+ + Palmitate + Glycerophosphoethanolamine  (cytosol)

351. Lysophospholipase L2 (2-acylglycerophosphoethanolamine, n-C16:1), EC 3.1.1.5
   H2O + 2-Acyl-sn-glycero-3-phosphoethanolamine hexadec-9-enoyl -> H+ + Glycerophosphoethanolamine + hexadecenoate  (cytosol)

352. Lysophospholipase L2 (2-acylglycerophosphoethanolamine, n-C18:0), EC 3.1.1.5
   H2O + 2-Acyl-sn-glycero-3-phosphoethanolamine (n-C18:0) -> H+ + Glycerophosphoethanolamine + ocdca  (cytosol)

353. Lysophospholipase L2 (2-acylglycerophosphoethanolamine, n-C18:1), EC 3.1.1.5
   H2O + 2-Acyl-sn-glycero-3-phosphoethanolamine octadec-11-enoyl -> H+ + Glycerophosphoethanolamine + octadecenoate  (cytosol)

354. Lysophospholipase L2 (2-acylglycerophosphoglycerol, n-C12:0), EC 3.1.1.5
   H2O + 2-Acyl-sn-glycero-3-phosphoglycerol dodecanoyl -> H+ + ddca + Glycerophosphoglycerol  (cytosol)

355. Lysophospholipase L2 (2-acylglycerophosphoglycerol, n-C14:0), EC 3.1.1.5
   H2O + 2-Acyl-sn-glycero-3-phosphoglycerol tetradecanoyl -> H+ + Glycerophosphoglycerol + Myristic acid  (cytosol)

356. Lysophospholipase L2 (2-acylglycerophosphoglycerol, n-C14:1), EC 3.1.1.5
   H2O + 2-Acyl-sn-glycero-3-phosphoglycerol tetradec-7-enoyl -> H+ + Glycerophosphoglycerol + tetradecenoate  (cytosol)

357. Lysophospholipase L2 (2-acylglycerophosphoglycerol, n-C16:0), EC 3.1.1.5
   H2O + 2-Acyl-sn-glycero-3-phosphoglycerol hexadecanoyl -> H+ + Palmitate + Glycerophosphoglycerol  (cytosol)

358. Lysophospholipase L2 (2-acylglycerophosphoglycerol, n-C16:1), EC 3.1.1.5
   H2O + 2-Acyl-sn-glycero-3-phosphoglycerol hexadec-9-enoyl -> H+ + Glycerophosphoglycerol + hexadecenoate  (cytosol)

359. Lysophospholipase L2 (2-acylglycerophosphoglycerol, n-C18:0), EC 3.1.1.5
   H2O + 2-Acyl-sn-glycero-3-phosphoglycerol octadecanoyl -> H+ + ocdca + Glycerophosphoglycerol  (cytosol)

360. Lysophospholipase L2 (2-acylglycerophosphoglycerol, n-C18:1), EC 3.1.1.5
   H2O + 2-Acyl-sn-glycero-3-phosphoglycerol octadec-11-enoyl -> H+ + Glycerophosphoglycerol + octadecenoate  (cytosol)

361. Lysyl-tRNA synthetase, EC 6.1.1.6
   ATP + L-Lysine + H+ + tRNA(Lys) -> PPi + AMP + L-Lysine-tRNA (Lys)  (cytosol)

362. murein L,D-carboxypeptidase (murein5px4p) (periplasm), EC 3.4.17.13
   H2O + two disacharide linked murein units, pentapeptide crosslinked tetrapeptide (A2pm->D-ala) (middle of chain) <-> Ala-Ala + two disacharide linked murein units, tripeptide crosslinked tetrapeptide (A2pm->D-ala) (middle of chain)  (cytosol)

363. murein L,D-carboxypeptidase (murein5p5p) (periplasm), EC 3.4.17.13
   H2O + two linked disacharide pentapeptide murein units (uncrosslinked, middle of chain) <-> Ala-Ala + two linked disacharide pentapeptide and tripeptide murein units (uncrosslinked, middle of chain)  (cytosol)

364. 5'-nucleotidase (dIMP), EC 3.1.3.5
   H2O + dIMP -> Phosphate + H+ + Deoxyinosine  (cytosol)

365. Nucleoside triphosphate tripolyhydrolase, EC 3.1.5.1
   H2O + GTP -> H+ + Guanosine + Triphosphate  (cytosol)

366. polyphosphate kinase, EC 2.7.4.1
   ATP + Phosphate + H+ <-> ADP + PPi  (cytosol)

367. UDP-N-acetyl-D-glucosamine pyrophosphohydrolase (periplasm), EC 3.6.1.45
   H2O + UDP-N-acetylglucosamine -> UMP + N-Acetyl-D-glucosamine1-phosphate  (cytosol)

368. UDPgalactose pyrophosphohydrolase, EC 3.6.1.45
   H2O + UDP-galactose -> UMP + D-Galactose 1-phosphate  (cytosol)

369. UDP-D-glucuronate pyrophosphohydrolase (periplasm), EC 3.6.1.45
   H2O + UDPglucuronate -> UMP + D-Glucuronate 1-phosphate  (cytosol)

370. L-sorbitol dehydrogenase (L-sorbose-producing), EC 1.1.1.14
   NADH + H+ + L-Sorbose -> NAD + D-Gulitol  (cytosol)

371. 1,4-alpha-glucan branching enzyme, EC 2.4.1.18
   Amylose <-> Glycogen  (cytosol)

372. cpd00155 phosphorylase, EC 2.4.1.1
   Phosphate + H+ + Glycogen <-> Glucose-1-phosphate + glycogen(n-1)  (cytosol)

373. glycogen phosphorylase, EC 2.4.1.1
   Phosphate + H+ + branching glycogen <-> Glucose-1-phosphate + glycogen(n-1)branch  (cytosol)

374. glycogen synthase (ADPGlc), EC 2.4.1.21
   ADPglucose + glycogen(n-1) <-> ADP + Glycogen  (cytosol)

375. 1,4-alpha-glucan branching enzyme (glycogen -> bglycogen), EC 2.4.1.18
   Glycogen <-> branching glycogen  (cytosol)

376. glycogen synthase (UDPGlc), EC 2.4.1.11
   UDP-glucose + glycogen(n-1) <-> UDP + Glycogen  (cytosol)

377. glutamate-5-semialdehyde dehydrogenase, EC 1.2.1.41
   NADH + L-Glutamyl 5-phosphate <-> NAD + Phosphate + L-Glutamate5-semialdehyde  (cytosol)

378. fatty-acid--CoA ligase (n-C26:0), peroxisomal, EC 6.2.1.3
   ATP + CoA + H+ + hexacosanoate -> PPi + AMP + Hexacosanoyl-CoA  (cytosol)

379. fatty-acid--CoA ligase (n-C24:0), peroxisomal, EC 6.2.1.3
   ATP + CoA + H+ + tetracosanoate -> PPi + AMP + Lignoceroyl-CoA  (cytosol)

380. fatty-acid--CoA ligase (octadecynoate), EC 6.2.1.3
   ATP + CoA + H+ + octadecynoate -> PPi + AMP + Octadecynoyl-CoA  (cytosol)

381. 3-hydroxyacyl-CoA dehydratase (3-hydroxyhexacosyl-CoA), peroxisomal, EC 4.2.1.17
   H2O + trans-Hexacos-2-enoyl-CoA <-> (S)-3-Hydroxyhexacosyl-CoA  (cytosol)

382. 4-amino-5-hydroxymethyl-2-methylpyrimidine synthetase
   AIR -> Phosphate + Glycolaldehyde + Toxopyrimidine  (cytosol)

383. dihydroxy-acid dehydratase (2,3-dihydroxy-3-methylpentanoate), EC 4.2.1.9
   2,3-Dihydroxy-3-methylvalerate -> H2O + (R)-2-Oxo-3-methylpentanoate  (cytosol)

384. alpha-amylase, EC 3.2.1.1
   Starch <-> Dextrin  (cytosol)

385. alpha-N-arabinofuranosidase, EC 3.2.1.55
   2 H2O + Arabinan <-> 3 L-Arabinose  (cytosol)

386. Salicin 6-phosphate glucohydrolase, EC 3.2.1.86
   H2O + Salicin-6P -> D-glucose-6-phosphate + Saligenin  (cytosol)

387. xylan 1,4-beta-xylosidase, EC 3.2.1.37
   H2O + 1,4-beta-D-Xylan <-> Xylose  (cytosol)

388. fatty-acid--CoA ligase (Iso-C16:1), EC 6.2.1.3
   ATP + CoA + Fatty acid (Iso-C16:1) -> PPi + AMP + Iso-C16:1 CoA  (cytosol)

389. fatty-acid--CoA ligase (anteiso-C17:1), EC 6.2.1.3
   ATP + CoA + Fatty acid (Anteiso-C17:1) -> PPi + AMP + Anteiso-C17:1 CoA  (cytosol)

390. fatty-acid--CoA ligase (Iso-C17:1), EC 6.2.1.3
   ATP + CoA + Fatty acid (Iso-C17:1) -> PPi + AMP + Iso-C17:1 CoA  (cytosol)

391. dCMP deaminase (CMP), EC 3.5.4.12
   H2O + CMP + H+ -> NH3 + UMP  (cytosol)

392. NAD kinase (GTP), EC 2.7.1.23
   NAD + GTP -> NADP + GDP  (cytosol)

393. NAD kinase (dGTP), EC 2.7.1.23
   NAD + dGTP -> NADP + dGDP  (cytosol)

394. NAD kinase (dTTP), EC 2.7.1.23
   NAD + TTP -> NADP + dTDP  (cytosol)

395. Phosphatidylglycerol phosphate phosphatase (Ecoli), EC 3.1.3.27
   H2O + Phosphatidylglycerophosphate -> Phosphate + H+ + Phospatidylglycerol (Ecoli)  (cytosol)

396. CDP-glycerol:poly(glycerophosphate) glycerophosphotransferase, EC 2.7.8.12
   45 CDPglycerol + N-Acetyl-beta-D-mannosaminyl-1,4-N-acetyl-D- glucosaminyldiphosphoundecaprenol -> 45 CMP + Prenol-45n teichoic acid  (cytosol)

397. palmitoyl-lipoteichoic acid synthesis (n=24), linked, unsubstituted, EC 2.7.8.12
   24 CDPglycerol + Diglucosyl-1,2 dipalmitoylglycerol -> 24 CMP + Palmitoyllipoteichoic acid (n=24), linked, unsubstituted  (cytosol)

398. myristoyl-lipoteichoic acid synthesis (n=24), linked, unsubstituted, EC 2.7.8.12
   24 CDPglycerol + Diglucosyl-1,2 dimyristoylglycerol -> 24 CMP + Myristoyllipoteichoic acid (n=24), linked, unsubstituted  (cytosol)

399. stearoyl-lipoteichoic acid synthesis (n=24), linked, unsubstituted, EC 2.7.8.12
   24 CDPglycerol + Diglucosyl-1,2 distearoylglycerol -> 24 CMP + Stearoyllipoteichoic acid (n=24), linked, unsubstituted  (cytosol)

400. isoheptadecanoyl-lipoteichoic acid synthesis (n=24), linked, unsubstituted, EC 2.7.8.12
   24 CDPglycerol + Diglucosyl-1,2 diisoheptadecanoylglycerol -> 24 CMP + Isoheptadecanoyllipoteichoic acid (n=24), linked, unsubstituted  (cytosol)

401. anteisoheptadecanoyl-lipoteichoic acid synthesis (n=24), linked, unsubstituted, EC 2.7.8.12
   24 CDPglycerol + Diglucosyl-1,2 dianteisoheptadecanoylglycerol -> 24 CMP + Anteisoheptadecanoyllipoteichoic acid (n=24), linked, unsubstituted  (cytosol)

402. isotetradecanoyl-lipoteichoic acid synthesis (n=24), linked, unsubstituted, EC 2.7.8.12
   24 CDPglycerol + Diglucosyl-1,2 diisotetradecanoylglycerol -> 24 CMP + Isotetradecanoyllipoteichoic acid (n=24), linked, unsubstituted  (cytosol)

403. isopentadecanoyl-lipoteichoic acid synthesis (n=24), linked, unsubstituted, EC 2.7.8.12
   24 CDPglycerol + Diglucosyl-1,2 diisopentadecanoylglycerol -> 24 CMP + Isopentadecanoyllipoteichoic acid (n=24), linked, unsubstituted  (cytosol)

404. anteisopentadecanoyl-lipoteichoic acid synthesis (n=24), linked, unsubstituted, EC 2.7.8.12
   24 CDPglycerol + Diglucosyl-1,2 dianteisopentadecanoylglycerol -> 24 CMP + Anteisopentadecanoyllipoteichoic acid (n=24), linked, unsubstituted  (cytosol)

405. isohexadecanoyl-lipoteichoic acid synthesis (n=24), linked, unsubstituted, EC 2.7.8.12
   24 CDPglycerol + Diglucosyl-1,2 diisohexadecanoylglycerol -> 24 CMP + Isohexadecanoyllipoteichoic acid (n=24), linked, unsubstituted  (cytosol)

406. fatty-acid--CoA ligase (Iso-C14:0), EC 6.2.1.3
   ATP + CoA + H+ + fa1 -> PPi + AMP + Iso-C14:0 CoA  (cytosol)

407. fatty-acid--CoA ligase (anteiso-C15:0), EC 6.2.1.3
   ATP + CoA + H+ + fa4 -> PPi + AMP + Anteiso-C15:0 CoA  (cytosol)

408. fatty-acid--CoA ligase (Iso-C15:0), EC 6.2.1.3
   ATP + CoA + H+ + fa3 -> PPi + AMP + Iso-C15:0 CoA  (cytosol)

409. fatty-acid--CoA ligase (Iso-C16:0), EC 6.2.1.3
   ATP + CoA + H+ + fa6 -> PPi + AMP + Iso-C16:0 CoA  (cytosol)

410. fatty-acid--CoA ligase (anteiso-C17:0), EC 6.2.1.3
   ATP + CoA + H+ + fa12 -> PPi + AMP + Anteiso-C17:0 CoA  (cytosol)

411. fatty-acid--CoA ligase (Iso-C17:0), EC 6.2.1.3
   ATP + CoA + H+ + fa11 -> PPi + AMP + Iso-C17:0 CoA  (cytosol)

412. S-Adenosyl-L-methionine:tRNA (guanine-N1-)-methyltransferase, EC 2.1.1.31
   S-Adenosyl-L-methionine + tRNA guanine -> S-Adenosyl-homocysteine + H+ + tRNA containing N1-methylguanine  (cytosol)

413. S-Adenosyl-L-methionine:tRNA (guanine-N7-)-methyltransferase, EC 2.1.1.33
   S-Adenosyl-L-methionine + tRNA guanine -> S-Adenosyl-homocysteine + tRNA containing N7-methylguanine  (cytosol)

414. rxn11599, EC 3.5.2.6
   H2O + Penicillin G -> H+ + Benzylpenicilloic acid  (cytosol)

415. ferrochelatase
   Fe2+ + Protoporphyrin <-> Heme + 2 H+  (cytosol)

416. (3R)-3-Hydroxyacyl-CoA:NADP+ oxidoreductase, EC 1.1.1.36
   NADPH + H+ + 3-Oxodecanoyl-CoA <-> NADP + (R)-Hydroxydecanoyl-CoA  (cytosol)

417. (R)-Hydroxyacyl-CoA:NADP oxidoreductase, EC 1.1.1.36
   NADPH + H+ + 3-Oxododecanoyl-CoA <-> NADP + (R)-3-Hydroxydodecanoyl-CoA  (cytosol)

418. (3R)-3-Hydroxyacyl-CoA:NADP+ oxidoreductase, EC 1.1.1.36
   NADPH + H+ + 3-Oxotetradecanoyl-CoA <-> NADP + (R)-3-hydroxytetradecanoyl-coa  (cytosol)

419. (3R)-3-Hydroxyacyl-CoA:NADP+ oxidoreductase, EC 1.1.1.36
   NADPH + H+ + 3-Oxohexanoyl-CoA <-> NADP + (R)-Hydroxyhexanoyl-CoA  (cytosol)

420. (3R)-3-Hydroxyacyl-CoA:NADP+ oxidoreductase, EC 1.1.1.36
   NADPH + H+ + 3-Oxooctanoyl-CoA <-> NADP + (R)-Hydroxyoctanoyl-CoA  (cytosol)

421. adenine phosphoribosyltransferase, EC 2.4.2.7
   PPi + AICAR <-> PRPP + C04051  (cytosol)

422. Gly-Cys aminopeptidase, EC 3.4.11.2
   H2O + Gly-Cys -> Glycine + L-Cysteine  (cytosol)

423. Gly-Leu aminopeptidase, EC 3.4.11.2
   H2O + Gly-Leu -> Glycine + L-Leucine  (cytosol)

424. Gly-Phe aminopeptidase, EC 3.4.11.2
   H2O + Gly-Phe -> Glycine + L-Phenylalanine  (cytosol)

425. Gly-Try aminopeptidase, EC 3.4.11.2
   H2O + Gly-Tyr -> Glycine + L-Tyrosine  (cytosol)

426. 3-Hydroxybutyryl-CoA-hydratase
   H2O + Crotonyl-CoA <-> 3-Hydroxybutyryl-CoA  (cytosol)

427. 3-Hydroxybutyryl-CoA-reductase
   NAD + 3-Hydroxybutyryl-CoA <-> NADH + H+ + Acetoacetyl-CoA  (cytosol)

428. Peptidoglycan subunit synthesis
   2 Undecaprenyl-diphospho-N-acetylmuramoyl--N-acetylglucosamine-L-ala-D-glu-meso-2-6-diaminopimeloyl-D-ala-D-ala -> 2 H+ + 2 Bactoprenyl diphosphate + two linked disacharide pentapeptide murein units (uncrosslinked, middle of chain)  (cytosol)

429. N-acyl-L-homoserine-lactone lactonohydrolase, EC 3.1.1.81
   H2O + N-Acyl-L-homoserine lactone <-> N-Acyl-L-homoserine  (cytosol)

430. Dolichyl-phosphate-D-mannose:protein O-D-mannosyltransferase, EC 2.4.1.109
   Dolichyl phosphate + O-D-Mannosylprotein -> H+ + Protein + Dolichyl phosphate D-mannose  (cytosol)

431. Dolichyl-phosphate-D-mannose:protein O-D-mannosyltransferase, EC 2.4.1.109
   Protein serine + Dolichyl phosphate D-mannose <-> Dolichyl phosphate + O-D-Mannosylprotein  (cytosol)